Cell cycle organisation > germline development > gamete fusion > gamete interaction factor (EC1)
Arabidopsis thaliana, MapMan bin assignment (PLAZA 5.0)

Identifier: 13.7.2.4
Parent bin: Cell cycle organisation > germline development > gamete fusion

Genes assigned to this bin (5):
EC1.1 EC1.2 EC1.3 EC1.4 EC1.5
